Heme A biosynthesis in Antarcticibacterium arcticum

Class: Porphyrin-containing compound metabolism. Proteins placed by automatic annotation (unreviewed entries).

Sub-pathway: heme A from heme O
Step 1 of 1: heme a synthase (EC 1.17.99.9). Genes: ctaA (FK178_06795, A0A5B8YMH9)
  Fe(II)-heme o + 2 A + H2O = Fe(II)-heme a + 2 AH2 [RHEA:63388]
